A KEGG organism pathway
Organism: Lacticaseibacillus huelsenbergensis (Prokaryotes > Bacteria > Bacilli > Lacticaseibacillus)
Derived from the reference map by orthology, which does not show that the pathway is active here.
Only part of this genome's gene assignments is listed here.

Reactions
- sn-Glycero-3-phosphocholine => sn-Glycerol 3-phosphate + Choline. sn-Glycero-3-phosphocholine + H2O <=> Choline + sn-Glycerol 3-phosphate (R01030, EC 3.1.4.46). Catalysed by glycerophosphoryl diester phosphodiesterase: LHUE1_000914.
- sn-Glycerol 3-phosphate <=> Glycerone phosphate. sn-Glycerol 3-phosphate + Oxygen <=> Glycerone phosphate + Hydrogen peroxide (R00846, EC 1.1.3.21). Catalysed by alpha-glycerophosphate oxidase: glpO (LHUE1_001733).
- sn-Glycerol 3-phosphate => 1-Acyl-sn-glycerol 3-phosphate. Acyl phosphate + sn-Glycerol 3-phosphate <=> 1-Acyl-sn-glycerol 3-phosphate + Orthophosphate (R12241, EC 2.3.1.275). Catalysed by acyl phosphate:glycerol-3-phosphate acyltransferase: plsY (LHUE1_002471).
- sn-Glycero-3-phosphoethanolamine => Ethanolamine + sn-Glycerol 3-phosphate. sn-Glycero-3-phosphoethanolamine + H2O <=> Ethanolamine + sn-Glycerol 3-phosphate (R01470, EC 3.1.4.46). Catalysed by glycerophosphoryl diester phosphodiesterase: LHUE1_000914.
- CDP-diacylglycerol => Phosphatidylglycerophosphate. CDP-diacylglycerol + sn-Glycerol 3-phosphate <=> CMP + Phosphatidylglycerophosphate (R01801, EC 2.7.8.5). Catalysed by CDP-diacylglycerol---glycerol-3-phosphate 3-phosphatidyltransferase: pgsA (LHUE1_001978).
- Phosphatidylglycerol => Cardiolipin. 2 Phosphatidylglycerol <=> Cardiolipin + Glycerol (R07390, EC 2.7.8.-). Catalysed by cardiolipin synthase A/B: cls (LHUE1_002335), cls (LHUE1_002520).

This pathway is Glycerophospholipid metabolism - Lacticaseibacillus huelsenbergensis.
KEGG pathway lhn00564
Class: Metabolism > Lipid metabolism
